# Taurine and hypotaurine metabolism - Dipodomys ordii (Ord's kangaroo rat)
KEGG pathway dord00430
Organism: Dipodomys ordii (Ord's kangaroo rat) (Eukaryotes > Animals > Mammals > Rodents)
Projected from a reference pathway through KEGG orthologs, so not all of it need apply to this organism.
Class: Metabolism > Metabolism of other amino acids

Reactions:
L-Cysteate => Taurine. L-Cysteate <=> Taurine + CO2 (R01682, EC 4.1.1.15, 4.1.1.29). Catalysed by glutamate decarboxylase: Gad1 (105994346), Gad2 (105984452); sulfinoalanine decarboxylase / aspartate 1-decarboxylase: Gadl1 (105994839), Csad (105997931).
Taurine => 5-L-Glutamyl-taurine. (5-L-Glutamyl)-peptide + Taurine <=> Peptide + 5-L-Glutamyl-taurine (R01687, EC 2.3.2.2). Catalysed by gamma-glutamyltranspeptidase / glutathione hydrolase: Ggt7 (105981563), Ggt6 (105983317); gamma-glutamyltranspeptidase / glutathione hydrolase / leukotriene-C4 hydrolase: Ggt1 (105984147), Ggt5 (105984282).
Taurine => Taurocholate. Choloyl-CoA + Taurine <=> CoA + Taurocholate (R03720, EC 2.3.1.65). Catalysed by bile acid-CoA:amino acid N-acyltransferase: 105990724.
3-Sulfino-L-alanine => Hypotaurine. 3-Sulfino-L-alanine <=> Hypotaurine + CO2 (R02466, EC 4.1.1.15, 4.1.1.29). Catalysed by glutamate decarboxylase: Gad1, Gad2; sulfinoalanine decarboxylase / aspartate 1-decarboxylase: Gadl1, Csad.
Hypotaurine => Taurine. Hypotaurine + NADPH + H+ + Oxygen <=> Taurine + NADP+ + H2O (R12959, EC 1.8.1.-). Catalysed by dimethylaniline monooxygenase (N-oxide forming) / hypotaurine monooxygenase: Fmo3 (105985178), Fmo2 (105985268), Fmo4 (105985287), Fmo1 (105985289), 105987095, 105987096, 105989614, 105989615, 105989616.
Cysteamine => Hypotaurine. Cysteamine + Oxygen <=> Hypotaurine (R02467, EC 1.13.11.19). Catalysed by cysteamine dioxygenase: Ado (105986345).

Compounds on the reference map, across all species:
Pyruvate; Acetyl-CoA; L-Glutamate; 2-Oxoglutarate; Acetate; L-Alanine; Acetaldehyde; Sulfite; L-Cysteine; Acetyl phosphate; Taurine; L-Cysteate; Hypotaurine; Sulfoacetaldehyde; 3-Sulfino-L-alanine; Cysteamine; Taurocyamine; N-Phosphotaurocyamine; Taurocholate; 2-Hydroxyethanesulfonate; 5-L-Glutamyl-taurine; Aminoacetaldehyde; Sulfoacetate; Sulfoacetyl-CoA

Related pathways:
Cysteine and methionine metabolism; Glutathione metabolism; Pyruvate metabolism; Sulfur metabolism
